Organism: Saccharum spontaneum
Source: MapMan bin assignment (PLAZA 5.0)

Genes assigned to this bin (6):
Sspon.02G0020390-3C, Sspon.02G0015720-2B, Sspon.02G0015720-3D, Sspon.02G0020390-1A, Sspon.02G0015720-1A, Sspon.02G0020390-2B

MapMan bin: Protein homeostasis > ubiquitin-proteasome system > ubiquitin-fold protein conjugation > ubiquitin conjugation (ubiquitylation) > ubiquitin-ligase E3 activities > RING-domain E3 ligase activities > E3 ubiquitin ligase (PIR)
Identifier: 19.2.2.1.4.3.7
Parent bin: Protein homeostasis > ubiquitin-proteasome system > ubiquitin-fold protein conjugation > ubiquitin conjugation (ubiquitylation) > ubiquitin-ligase E3 activities > RING-domain E3 ligase activities
